# Glutathione metabolism - Pan paniscus (bonobo)
KEGG pathway pps00480
Organism: Pan paniscus (bonobo) (Eukaryotes > Animals > Mammals > Primates)
Derived from the reference map by orthology, which does not show that the pathway is active here.
Class: Metabolism > Metabolism of other amino acids

## Glutathione biosynthesis, glutamate => glutathione (module M00118, complete in this genome)
1. L-Glutamate => gamma-L-Glutamyl-L-cysteine. ATP + L-Glutamate + L-Cysteine <=> ADP + Orthophosphate + gamma-L-Glutamyl-L-cysteine (R00894, EC 6.3.2.2). Catalysed by glutamate---cysteine ligase catalytic subunit: GCLC (100995141); glutamate---cysteine ligase regulatory subunit: GCLM (100986608).
2. gamma-L-Glutamyl-L-cysteine => Glutathione. ATP + gamma-L-Glutamyl-L-cysteine + Glycine <=> ADP + Orthophosphate + Glutathione (R00497, EC 6.3.2.3). Catalysed by glutathione synthase: GSS (100980165).

## Further reactions
- gamma-L-Glutamyl-L-cysteine => L-Cysteine + 5-Oxoproline. gamma-L-Glutamyl-L-cysteine <=> 5-Oxoproline + L-Cysteine (R02743, EC 4.3.2.9). Catalysed by gamma-glutamylcyclotransferase: GGCT (100984104).
- 5-Oxoproline => L-Glutamate. ATP + 5-Oxoproline + 2 H2O <=> ADP + Orthophosphate + L-Glutamate (R00251, EC 3.5.2.9). Catalysed by 5-oxoprolinase (ATP-hydrolysing): OPLAH (129398479).
- NADPH + Glutathione disulfide => NADP+ + Glutathione. 2 Glutathione + NADP+ <=> Glutathione disulfide + NADPH + H+ (R00115, EC 1.8.1.7). Catalysed by glutathione reductase (NADPH): GSR (100977327).
- Glutathione => Glutathione disulfide. Hydrogen peroxide + 2 Glutathione <=> Glutathione disulfide + 2 H2O (R00274, EC 1.11.1.9). Catalysed by glutathione peroxidase: GPX7 (100967764), GPX8 (100984958), GPX2 (100993851), GPX3 (100995142), GPX5 (100995148), GPX6 (100995495), GPX1 (100995983).
- Glutathione => Cys-Gly + L-Glutamate. Glutathione + H2O <=> Cys-Gly + L-Glutamate (R00494, EC 3.4.19.13). Catalysed by gamma-glutamyltranspeptidase / glutathione hydrolase: GGT7 (100979819), GGT6 (100991787); gamma-glutamyltranspeptidase / glutathione hydrolase / leukotriene-C4 hydrolase: GGT5 (100967282), GGT1 (117977390).
- Cys-Gly => Glycine + L-Cysteine. Cys-Gly + H2O <=> L-Cysteine + Glycine (R00899, EC 3.4.11.1, 3.4.11.2). Catalysed by aminopeptidase N: ANPEP (100977702); cytosol aminopeptidase: LAP3 (100980929).
- Glutathione + L-Amino acid => (5-L-Glutamyl)-L-amino acid + Cys-Gly. Glutathione + L-Amino acid <=> Cys-Gly + (5-L-Glutamyl)-L-amino acid (R01262, EC 2.3.2.2). Catalysed by gamma-glutamyltranspeptidase / glutathione hydrolase: GGT7, GGT6; gamma-glutamyltranspeptidase / glutathione hydrolase / leukotriene-C4 hydrolase: GGT5, GGT1.
- (5-L-Glutamyl)-L-amino acid <=> 5-Oxoproline + L-Amino acid (R03749, EC 4.3.2.9). Catalysed by gamma-glutamylcyclotransferase: GGCT.
- Glutathione => Glutathione disulfide. Insulin + 2 Glutathione <=> Reduced insulin + Glutathione disulfide (R02824, EC 1.8.4.2). Catalysed by protein-disulfide reductase (glutathione): TXNDC12 (100996005).
- Glutathione => Glutathione disulfide. Lipid hydroperoxide + 2 Glutathione <=> Lipid + Glutathione disulfide + 2 H2O (R03167, EC 1.11.1.12). Catalysed by phospholipid-hydroperoxide glutathione peroxidase: GPX4 (100990361).
- RX + Glutathione => R-S-Glutathione. RX + Glutathione <=> Halide + R-S-Glutathione (R03522, EC 2.5.1.18). Catalysed by glutathione S-transferase: GSTM4 (100967236), 100969075, GSTA4 (100969133), GSTO1 (100969459), 100969609, GSTO2 (100970018), 100971150, 100975326, 100975656, 100979335, MGST2 (100982549), MGST1 (100983759), 100991696, GSTT2B (100992034), GSTM3 (100992371), GSTM1 (100992725), GSTM5 (100993315), MGST3 (100994084), GSTT4 (100994222), 100994581, 103784121, 117977467, 117977477, 117977478, 129392920, 129398196; prostaglandin-H2 D-isomerase / glutathione transferase: HPGDS (100990241); glutathione S-transferase kappa 1: GSTK1 (100984910); glutathione S-transferase P: GSTP1 (100990234); glutathione transferase: LANCL1 (100985477).
- R-S-Glutathione => R-S-Cysteinylglycine + L-Glutamate. R-S-Glutathione + H2O <=> R-S-Cysteinylglycine + L-Glutamate (R03916, EC 2.3.2.2). Catalysed by gamma-glutamyltranspeptidase / glutathione hydrolase: GGT7, GGT6; gamma-glutamyltranspeptidase / glutathione hydrolase / leukotriene-C4 hydrolase: GGT5, GGT1.
- R-S-Cysteinylglycine => S-Substituted L-cysteine + Glycine. R-S-Cysteinylglycine + H2O <=> S-Substituted L-cysteine + Glycine (R04951, EC 3.4.11.1, 3.4.11.2). Catalysed by aminopeptidase N: ANPEP; cytosol aminopeptidase: LAP3.
- S-Substituted L-cysteine + Acetyl-CoA => S-Substituted N-acetyl-L-cysteine. Acetyl-CoA + S-Substituted L-cysteine <=> CoA + S-Substituted N-acetyl-L-cysteine (R04950, EC 2.3.1.80). Catalysed by N-acetyltransferase 8: NAT8 (100967484), 100971190.
- Glutathione => Glutathione disulfide. Protein dithiol + Glutathione disulfide <=> Protein disulfide + 2 Glutathione (R03915, EC 1.8.4.2). Catalysed by protein-disulfide reductase (glutathione): TXNDC12.
- Glutathione <=> Cys-Gly + 5-Oxoproline (R11861, EC 4.3.2.7). Catalysed by glutathione-specific gamma-glutamylcyclotransferase: CHAC1 (100982162), CHAC2 (100996010).
- Glutathione => Glutathione disulfide. 2 Glutathione + ROOH <=> Glutathione disulfide + H2O + ROH (R12578, EC 1.11.1.27). Catalysed by peroxiredoxin 6: PRDX6 (100971181).
- Spermidine => Spermine. S-Adenosylmethioninamine + Spermidine <=> 5'-Methylthioadenosine + Spermine (R02869, EC 2.5.1.22). Catalysed by spermine synthase: 100974711, SMS (100989256), 129398401.
- Tryparedoxin => Tryparedoxin disulfide. 2'-Deoxyribonucleoside diphosphate + Tryparedoxin disulfide + H2O <=> Ribonucleoside diphosphate + Tryparedoxin (R08363, EC 1.17.4.1). Catalysed by ribonucleoside-diphosphate reductase subunit M1: RRM1 (100991648); ribonucleoside-diphosphate reductase subunit M2: RRM2B (100978164), RRM2 (100991344).
- Trypanothione => Trypanothione disulfide. 2'-Deoxyribonucleoside diphosphate + Trypanothione disulfide + H2O <=> Ribonucleoside diphosphate + Trypanothione (R08364, EC 1.17.4.1). Catalysed by ribonucleoside-diphosphate reductase subunit M1: RRM1; ribonucleoside-diphosphate reductase subunit M2: RRM2B, RRM2.
- NADP+ => NADPH. Isocitrate + NADP+ <=> 2-Oxoglutarate + CO2 + NADPH + H+ (R00267, EC 1.1.1.42). Catalysed by isocitrate dehydrogenase: IDH2 (100979264), IDH1 (100980780).
- NADP+ => NADPH. 6-Phospho-D-gluconate + NADP+ <=> D-Ribulose 5-phosphate + CO2 + NADPH + H+ (R01528, EC 1.1.1.44). Catalysed by 6-phosphogluconate dehydrogenase: KIF1B (100985461), 100994285.
- NADP+ => NADPH. beta-D-Glucose 6-phosphate + NADP+ <=> D-Glucono-1,5-lactone 6-phosphate + NADPH + H+ (R02736, EC 1.1.1.363, 1.1.1.49). Catalysed by glucose-6-phosphate 1-dehydrogenase: G6PD (100985592).
- L-Ornithine => Putrescine. L-Ornithine <=> Putrescine + CO2 (R00670, EC 4.1.1.17). Catalysed by ornithine decarboxylase: ODC1 (100993312).
- Putrescine => Spermidine. S-Adenosylmethioninamine + Putrescine <=> 5'-Methylthioadenosine + Spermidine (R01920, EC 2.5.1.16). Catalysed by spermidine synthase: SRM (100981225), 100993236.
- Cadaverine => Aminopropylcadaverine. S-Adenosylmethioninamine + Cadaverine <=> 5'-Methylthioadenosine + Aminopropylcadaverine (R08359, EC 2.5.1.16). Catalysed by spermidine synthase: SRM, 100993236.

## Modules complete in this genome
- Glutathione biosynthesis, glutamate => glutathione (M00118)
